Pentose and glucuronate interconversions in Flavonifractor plautii ERR2221305
Subsystem of AGORA2 Flavonifractor plautii ERR2221305, a genome-scale metabolic model of Flavonifractor plautii ERR2221305, version 2.01. It holds 7 reactions and 8 genes.

1. glucuronate isomerase (D-glucuronate) (GUI1), EC 5.3.1.12
   D-glucuronate <=> D-Fructuronate  (cytosol)
   Genes: ERR2221305.contigs.RAST.CDS.2463

2. Mannonate oxidoreductase (MANAO), EC 1.1.1.57
   D-Mannonate + Nicotinamide adenine dinucleotide <=> D-Fructuronate + proton + Nicotinamide adenine dinucleotide - reduced  (cytosol)
   Genes: ERR2221305.contigs.RAST.CDS.2455

3. glucuronate isomerase (D-galacturonate) (GUI2), EC 5.3.1.12
   D-Galacturonate <=> D-Tagaturonate  (cytosol)
   Genes: ERR2221305.contigs.RAST.CDS.2463

4. tagaturonate reductase (TAGURr), EC 1.1.1.58
   D-Altronate + Nicotinamide adenine dinucleotide <=> proton + Nicotinamide adenine dinucleotide - reduced + D-Tagaturonate  (cytosol)
   Genes: ERR2221305.contigs.RAST.CDS.2466

5. Lacaldehyde reductase (R-propane-1,2-diol forming), NADPH (LCARRy), EC 1.1.1.21
   proton + (R)-lactaldehyde + Nicotinamide adenine dinucleotide phosphate - reduced <=> (R)-propane-1,2-diol + Nicotinamide adenine dinucleotide phosphate  (cytosol)
   Genes: ERR2221305.contigs.RAST.CDS.1172

6. D-mannonate hydrolyase (MNNH), EC 4.2.1.8
   D-Mannonate => 2-Dehydro-3-deoxy-D-gluconate + Water  (cytosol)
   Genes: ERR2221305.contigs.RAST.CDS.154 or ERR2221305.contigs.RAST.CDS.2438 or ERR2221305.contigs.RAST.CDS.2454

7. 2-dehydro-3-deoxygluconokinase (DDGLK), EC 2.7.1.178, 2.7.1.45
   2-Dehydro-3-deoxy-D-gluconate + ATP => 2-Dehydro-3-deoxy-D-gluconate 6-phosphate + ADP + proton  (cytosol)
   Genes: ERR2221305.contigs.RAST.CDS.2452